A KEGG organism pathway
Organism: Fervidobacterium gondwanense (Prokaryotes > Bacteria > Thermotogota > Fervidobacterium)
The steps and any description are KEGG's general ones. This genome's genes are matched to them by orthology.
Only part of this genome's gene assignments is listed here.

Reaction sequence 1 (genes listed for only part of it):
1. beta-D-Glucose 6-phosphate => D-Glucono-1,5-lactone 6-phosphate. Reaction R02736 or R10907.
2. D-Glucono-1,5-lactone 6-phosphate => 6-Phospho-D-gluconate. Reaction R02035.
3. 6-Phospho-D-gluconate => D-Ribulose 5-phosphate. 6-Phospho-D-gluconate + NADP+ <=> D-Ribulose 5-phosphate + CO2 + NADPH + H+ (R01528, EC 1.1.1.44). Catalysed by 6-phosphogluconate dehydrogenase: gndA (QO060_09545). Alternatively: 6-Phospho-D-gluconate + NAD+ <=> D-Ribulose 5-phosphate + CO2 + NADH + H+ (R10221, EC 1.1.1.343). Catalysed by 6-phosphogluconate dehydrogenase: gndA.
4. D-Ribulose 5-phosphate <=> D-Xylulose 5-phosphate (R01529, EC 5.1.3.1). Catalysed by ribulose-phosphate 3-epimerase: rpe (QO060_04570).
5. From the product of step 3: D-Ribulose 5-phosphate <=> D-Ribose 5-phosphate. Reaction R01056.
6. D-Ribose 5-phosphate + D-Xylulose 5-phosphate <=> Sedoheptulose 7-phosphate + D-Glyceraldehyde 3-phosphate. Reaction R01641.
7. Sedoheptulose 7-phosphate + D-Glyceraldehyde 3-phosphate <=> D-Erythrose 4-phosphate + D-Fructose 6-phosphate (R08575, EC 2.2.1.2). Catalysed by transaldolase: fsa (QO060_07450).
8. D-Erythrose 4-phosphate + D-Xylulose 5-phosphate <=> D-Fructose 6-phosphate + D-Glyceraldehyde 3-phosphate. Reaction R01067.
9. D-Fructose 6-phosphate <=> alpha-D-Glucose 6-phosphate. alpha-D-Glucose 6-phosphate <=> D-Fructose 6-phosphate (R13199, EC 5.3.1.9). Catalysed by glucose-6-phosphate isomerase: QO060_06200.
10. alpha-D-Glucose 6-phosphate <=> beta-D-Glucose 6-phosphate (R02739, EC 5.3.1.9). Catalysed by glucose-6-phosphate isomerase: QO060_06200.

Reaction sequence 2 (genes listed for only part of it):
1. D-Ribulose 5-phosphate + Formaldehyde <=> D-arabino-Hex-3-ulose 6-phosphate. Reaction R05338.
2. D-arabino-Hex-3-ulose 6-phosphate <=> D-Fructose 6-phosphate. Reaction R05339.
3. D-Fructose 6-phosphate => D-Fructose 1,6-bisphosphate. ATP + D-Fructose 6-phosphate <=> ADP + D-Fructose 1,6-bisphosphate (R00756, EC 2.7.1.11). Catalysed by 6-phosphofructokinase 1: pfkA (QO060_00510).
4. D-Fructose 1,6-bisphosphate <=> D-Glyceraldehyde 3-phosphate. D-Fructose 1,6-bisphosphate <=> Glycerone phosphate + D-Glyceraldehyde 3-phosphate (R01068, EC 4.1.2.13). Catalysed by fructose-bisphosphate aldolase, class II: fba (QO060_03820).

Further reactions:
  D-Fructose 1,6-bisphosphate => D-Fructose 6-phosphate. D-Fructose 1,6-bisphosphate + H2O <=> D-Fructose 6-phosphate + Orthophosphate (R00762, EC 3.1.3.11). Catalysed by fructose-1,6-bisphosphatase II: glpX (QO060_06495).
  alpha-D-Glucose 6-phosphate <=> beta-D-Fructose 6-phosphate (R02740, EC 5.3.1.9). Catalysed by glucose-6-phosphate isomerase: QO060_06200.
  D-Ribose <=> D-Ribose 5-phosphate. ATP + D-Ribose <=> ADP + D-Ribose 5-phosphate (R01051, EC 2.7.1.15). Catalysed by ribokinase: rbsK (QO060_09825).
  2-Deoxy-D-ribose 5-phosphate <=> D-Glyceraldehyde 3-phosphate. 2-Deoxy-D-ribose 5-phosphate <=> D-Glyceraldehyde 3-phosphate + Acetaldehyde (R01066, EC 4.1.2.4). Catalysed by deoxyribose-phosphate aldolase: deoC (QO060_09980).
  Deoxyribose <=> 2-Deoxy-D-ribose 5-phosphate. 2-Deoxy-D-ribose 5-phosphate + ADP <=> Deoxyribose + ATP (R02750, EC 2.7.1.15). Catalysed by ribokinase: rbsK.

Name of this pathway: Pentose phosphate pathway - Fervidobacterium gondwanense
KEGG pathway fgw00030
Class: Metabolism > Carbohydrate metabolism

Modules complete in this genome:
  Pentose phosphate pathway, non-oxidative phase, fructose-6P => ribose-5P (M00007)
